Purine nucleoside salvage in Thecamonas trahens ATCC 50062

Class: Purine metabolism. Proteins placed by automatic annotation (unreviewed entries).

Other members. Genes: AMSG_07970 (A0A0L0DKH7)
